Regulon: Thhalv10015404m.g targets
Species: Eutrema salsugineum
Database: PlantRegMap
Method: promoter motif matches that lie in conserved elements or pass the FunTFBS conservation filter

Targets with a functional binding site (FunTFBS) (19):
Thhalv10000346m.g, Thhalv10000984m.g, Thhalv10001443m.g, Thhalv10001493m.g, Thhalv10004027m.g, Thhalv10004059m.g, Thhalv10007288m.g, Thhalv10009943m.g, Thhalv10010620m.g, Thhalv10014022m.g, Thhalv10015461m.g, Thhalv10015917m.g, Thhalv10020439m.g, Thhalv10020582m.g, Thhalv10021762m.g, Thhalv10026182m.g, Thhalv10026401m.g, Thhalv10026834m.g, Thhalv10027487m.g

Targets with a motif in a conserved element (85):
Thhalv10020613m.g, Thhalv10021402m.g, Thhalv10008768m.g, Thhalv10006568m.g, Thhalv10002011m.g, Thhalv10010990m.g, Thhalv10027906m.g, Thhalv10028816m.g, Thhalv10014555m.g, Thhalv10005817m.g, Thhalv10009699m.g, Thhalv10022556m.g, Thhalv10011233m.g, Thhalv10025997m.g, Thhalv10001519m.g, Thhalv10025836m.g, Thhalv10020373m.g, Thhalv10004208m.g, Thhalv10007735m.g, Thhalv10001459m.g, Thhalv10006597m.g, Thhalv10005582m.g, Thhalv10025475m.g, Thhalv10003860m.g, Thhalv10005950m.g,
Thhalv10017095m.g, Thhalv10024370m.g, Thhalv10001892m.g, Thhalv10014881m.g, Thhalv10028780m.g, Thhalv10004915m.g, Thhalv10005800m.g, Thhalv10003785m.g, Thhalv10007331m.g, Thhalv10024968m.g, Thhalv10024870m.g, Thhalv10025319m.g, Thhalv10027952m.g, Thhalv10007405m.g, Thhalv10016514m.g, Thhalv10011458m.g, Thhalv10006277m.g, Thhalv10014732m.g, Thhalv10003526m.g, Thhalv10006920m.g, Thhalv10005065m.g, Thhalv10004278m.g, Thhalv10026614m.g, Thhalv10018521m.g, Thhalv10020939m.g,
Thhalv10027533m.g, Thhalv10018826m.g, Thhalv10001416m.g, Thhalv10005387m.g, Thhalv10019503m.g, Thhalv10014499m.g, Thhalv10019048m.g, Thhalv10028931m.g, Thhalv10019032m.g, Thhalv10012425m.g, Thhalv10009201m.g, Thhalv10022293m.g, Thhalv10005570m.g, Thhalv10010331m.g, Thhalv10021007m.g, Thhalv10010433m.g, Thhalv10001185m.g, Thhalv10007762m.g, Thhalv10028421m.g, Thhalv10026644m.g, Thhalv10011045m.g, Thhalv10022704m.g, Thhalv10021676m.g, Thhalv10021614m.g, Thhalv10008288m.g,
Thhalv10001015m.g, Thhalv10026058m.g, Thhalv10001435m.g, Thhalv10004978m.g, Thhalv10007954m.g, Thhalv10017067m.g, Thhalv10007358m.g, Thhalv10003896m.g, Thhalv10020425m.g, Thhalv10024624m.g
